MapMan bin: Cell division > cytokinesis > cell-plate formation > phragmoplastin-interacting factor (PHIP1)
Species: Oryza sativa Japonica Group
Database: MapMan bin assignment (MapMan store resource 541)
Identifier: 13.4.2.7
Parent bin: Cell division > cytokinesis > cell-plate formation

Genes assigned to this bin (2):
- LOC4331447 (phragmoplastin interacting protein 1)
- LOC4337610 (phragmoplastin interacting protein 1)
